Organism: Monodelphis domestica
Source: TargetScanHuman 8.0
Method: default predictions from seed matches in 3' UTRs; a lower score predicts stronger repression; sites lie in this species' sequence aligned to the human 3' UTR, and genes are matched by the human symbol

Cumulative weighted context++ score -0.4 or lower (36):
AC026703.1, ADD1, AMER2, ARHGAP19, BMP2, CCNT2, CELF2, EPB41L2, FAM102A, FBXO45, FLJ00104, FZR1, KATNBL1, KLF9, LCOR, LHX2, LRP4, MMD, MSMP, NUP35, PDGFRA, RAB10, RAC1, RNF19A, SNX12,
SRCAP, TGFBR1, TMEM115, TMEM260, TSSK2, UBE2V1, VEGFA, WDFY3, WNK4, WT1, ZNF800

Score from -0.4 to -0.2 (79):
HNRNPH3 NECTIN3 JAG1 PFN2 RFX7 LSM14B DNM3 SMOC2 ROR1 BCL9 TMEM189-UBE2V1 SATB2 VEZF1 WASF1 SLC39A9 GPR161 STRADB ERBIN PITX2 CELF1 RAP1B PPTC7 TMEM218 BNC1 AKIRIN2
ERLEC1 PCGF3 SNX27 ZBTB10 SOX4 PEDS1 GNG12 PARD6B FOXP2 RAB11A NUP58 TPCN1 MICAL3 NOG CDY1B RASA2 NFYA FMNL2 YES1 MIPOL1 EIF4G2 TTK SIAH1 ADAM10 LMNB1
MOB3A SNX2 DDA1 MLIP ADGRL2 RALA IMPG1 CALU FBN1 MIER3 STC2 PAX9 CCDC85C PPP1CC ARL15 ATP11A ELAVL2 AFTPH PDCD4 PTBP3 ZNF281 MARS2 KBTBD2 C6orf47 TRMT61B
CDH11 SLF2 ATOSA GNAL

Score weaker than -0.2, or not scored (105):
ACTR1A APPBP2 ATG14 BAZ2B BICC1 BIRC6 BMPR2 CACNA1C CADM3 CDK17 CDK8 CDYL CEP43 CHIC2 CREB1 CTCF CUL3 DCUN1D3 DENND2B FXR1 GLI3 GPR85 GRK5 HAND2 HEY1
HS2ST1 IGF1R IGFBP5 IL1RAPL1 IPO7 KDM7A KIF1B KLF6 LAMC1 LHX9 LOC100010760 LOC100017907 LOC100019386 MAGI2 MARK1 MBNL3 MECOM MED13 METTL8 MINPP1 MNS1 NCKAP1 NCOA1 NFAT5 NLK
NPR3 NUCKS1 NUFIP2 PANK3 PBRM1 PDE7A PDHA1 PGAP3 PHF6 PLEKHG3 POLR3H PPP1R12A PRR14L PURB RALGPS2 RBM39 RC3H1 RIC8B RPS6KA3 RPS6KA6 SDK1 SEL1L SERPINC1 SLC38A2 SLMAP
SMURF1 SP4 SPRED1 SPRY4 STOX2 SULF1 SULF2 SUSD6 TBC1D12 TBC1D22B TENT5A THRA TJP1 TNN TOP2B TRIM71 TRIO TSC22D2 UBE2I UBR5 VCL WEE1 WNT9A YWHAG ZBTB20
ZBTB7A ZFAND5 ZHX1 ZNF652 ZNF827

microRNA family: miR-140-5p (seed AGUGGUU)
Members: mdo-miR-140-5p CAGUGGUUUUACCCUAUGGUAG
